Mismatch repair - Methanocorpusculum labreanum
KEGG pathway mla03430
Organism: Methanocorpusculum labreanum (Prokaryotes > Archaea > Methanobacteriota > Methanocorpusculum)
The steps and any description are KEGG's general ones. This genome's genes are matched to them by orthology.
Class: Genetic Information Processing > Replication and repair

[Genes]
- Mlab_1169: DNA mismatch repair protein MutS [K03555]
- Mlab_1168: DNA mismatch repair protein MutL [K03572]
- Mlab_1280: Exodeoxyribonuclease VII large subunit [K03601; EC 3.1.11.6]
- Mlab_1281: Exonuclease VII, small subunit [K03602; EC 3.1.11.6]
- Mlab_0289: phosphoesterase, RecJ domain protein [K07462; EC 3.1.-.-]
- Mlab_1347: phosphoesterase, DHHA1 [K07462; EC 3.1.-.-]
- Mlab_0928: Exonuclease, RNase T and DNA polymerase III [K02342; EC 2.7.7.7]
- Mlab_1253: monomeric archaeal DNA polymerase sliding clamp [K04802]
- Mlab_0620: DNA ligase I, ATP-dependent Dnl1 [K10747; EC 6.5.1.1, 6.5.1.6, 6.5.1.7]
